Organism: Natronococcus jeotgali DSM 18795. Proteins placed by automatic annotation (unreviewed entries).

Sub-pathway: L-glutamate from L-proline
Step 1 of 2: proline dehydrogenase (EC 1.5.5.2). Genes: C492_13264 (L9XB95)
  L-proline + a quinone = (S)-1-pyrroline-5-carboxylate + a quinol + H(+) [RHEA:23784]

Pathway: L-proline degradation into L-glutamate (amino-acid degradation) in Natronococcus jeotgali DSM 18795.
